MapMan bin: Chromatin organisation > histone chaperone activities > FACT histone chaperone complex > component SPT16
Species: Citrus clementina
Database: MapMan bin assignment (PLAZA 5.0)
Identifier: 12.2.2.1
Parent bin: Chromatin organisation > histone chaperone activities > FACT histone chaperone complex

Genes assigned to this bin (2):
- LOC18038884 (FACT complex subunit SPT16)
- LOC18039978 (FACT complex subunit SPT16)
